Murein Recycling in Comamonas composti DSM 21721
Subsystem of EMBL GEMs Comamonas composti DSM 21721, a genome-scale metabolic model of Comamonas composti DSM 21721. It holds 30 reactions and 21 genes.
The model file names no subsystems; reactions are grouped by the subsystem or pathway that their identifiers have in BiGG, VMH, KEGG or MetaCyc, so a group may be only a fragment of its pathway.

1. Murein D,D-endopeptidase (murein5px4p) (periplasm) (MDDEP3pp)
   H2O + Two disacharide linked murein units, pentapeptide crosslinked tetrapeptide (A2pm->D-ala) (middle of chain) → Two linked disacharide pentapeptide and tetrapeptide murein units (uncrosslinked, middle of chain)  (periplasm)
   Genes: WP_027015877.1 or WP_084455443.1

2. Murein D,D-endopeptidase (murein4px4px4p) (periplasm) (MDDEP4pp)
   H2O + Three disacharide linked murein units (tetrapeptide crosslinked tetrapeptide (A2pm->D-ala) & tetrapeptide corsslinked tetrapeptide (A2pm->D-ala)) (middle of chain) → Three disacharide linked murein units (tetrapeptide crosslinked tetrapeptide (A2pm->D-ala), one uncrosslinked tetrapaptide) (middle of chain)  (periplasm)
   Genes: WP_027015877.1 or WP_084455443.1

3. Murein lytic transglycosylase (murein4px4p4p) (periplasm) (MLTGY4pp)
   Three disacharide linked murein units (tetrapeptide crosslinked tetrapeptide (A2pm->D-ala), one uncrosslinked tetrapaptide) (middle of chain) → N-Acetyl-D-glucosamine(anhydrous)N-Acetylmuramyl-tetrapeptide + Two disacharide linked murein units, tetrapeptide corsslinked tetrapeptide (A2pm->D-ala) (middle of chain)  (periplasm)
   Genes: WP_027015222.1 or WP_027015382.1 or WP_027015849.1 or WP_027016599.1 or WP_051303670.1 or WP_084455464.1

4. N-Acetyl-D-glucosamine(anhydrous)N-Acetylmuramyl-tetrapeptide amidase (periplasm) (AGM4PApp)
   N-Acetyl-D-glucosamine(anhydrous)N-Acetylmuramyl-tetrapeptide + H2O → L-alanine-D-glutamate-meso-2,6-diaminoheptanedioate-D-alanine + N-Acetyl-D-glucosamine(anhydrous)N-Acetylmuramic acid  (periplasm)
   Genes: WP_027016765.1

5. Tetrapeptide L,D-carboxypeptidase (periplasm) (4PCPpp)
   L-alanine-D-glutamate-meso-2,6-diaminoheptanedioate-D-alanine + H2O → L-alanine-D-glutamate-meso-2,6-diaminoheptanedioate + D-Alanine  (periplasm)

6. Tripeptide (LalaDgluMdap) transport via ABC system (periplasm) (3PEPTabcpp)
   ATP [cytosol] + H2O [cytosol] + L-alanine-D-glutamate-meso-2,6-diaminoheptanedioate [periplasm] → L-alanine-D-glutamate-meso-2,6-diaminoheptanedioate [cytosol] + ADP [cytosol] + H+ [cytosol] + Phosphate [cytosol]

7. UDP-N-acetylmuramate:L-alanyl-gamma-D-glutamyl-meso-diaminopimelate ligase (UM3PL)
   L-alanine-D-glutamate-meso-2,6-diaminoheptanedioate + ATP + UDP-N-acetylmuramate → ADP + H+ + Phosphate + UDP-N-acetylmuramoyl-L-alanyl-D-gamma-glutamyl-meso-2,6-diaminopimelate  (cytosol)
   Genes: WP_027017139.1

8. GlcNAc-anhMurNAc transport in via proton symport (periplasm) (AGMt2pp)
   N-Acetyl-D-glucosamine(anhydrous)N-Acetylmuramic acid [periplasm] + H+ [periplasm] → N-Acetyl-D-glucosamine(anhydrous)N-Acetylmuramic acid [cytosol] + H+ [cytosol]
   Genes: WP_051303132.1

9. N-Acetyl-D-glucosamine(anhydrous)N-Acetylmuramyl beta -1,4-N-acetylglucosaminidase (AGMH)
   N-Acetyl-D-glucosamine(anhydrous)N-Acetylmuramic acid + H2O → N-Acetyl-D-glucosamine + 1,6-anhydrous-N-Acetylmuramate  (cytosol)
   Genes: WP_027014708.1

10. N-acetylglucosamine kinase (ACGAMK), EC 2.7.1.59
   N-Acetyl-D-glucosamine + ATP → N-Acetyl-D-glucosamine 6-phosphate + ADP + H+  (cytosol)

11. 1,6-anhydrous-N-Acetylmuramate kinase (ANHMK)
   1,6-anhydrous-N-Acetylmuramate + ATP + H2O → N-acetylmuramate 6-phosphate + ADP + H+  (cytosol)
   Genes: WP_027014193.1

12. GlcNAc-anhMurNAc tetrapeptide transport in via proton symport (periplasm) (AGM4Pt2pp)
   N-Acetyl-D-glucosamine(anhydrous)N-Acetylmuramyl-tetrapeptide [periplasm] + H+ [periplasm] → N-Acetyl-D-glucosamine(anhydrous)N-Acetylmuramyl-tetrapeptide [cytosol] + H+ [cytosol]
   Genes: WP_051303132.1

13. N-Acetyl-D-glucosamine(anhydrous)N-Acetylmuramyl-tetrapeptide amidase (AGM4PA)
   N-Acetyl-D-glucosamine(anhydrous)N-Acetylmuramyl-tetrapeptide + H2O → L-alanine-D-glutamate-meso-2,6-diaminoheptanedioate-D-alanine + N-Acetyl-D-glucosamine(anhydrous)N-Acetylmuramic acid  (cytosol)
   Genes: WP_027017150.1

14. Tetrapeptide L,D-carboxypeptidase (4PCP)
   L-alanine-D-glutamate-meso-2,6-diaminoheptanedioate-D-alanine + H2O → L-alanine-D-glutamate-meso-2,6-diaminoheptanedioate + D-Alanine  (cytosol)
   Genes: WP_027015550.1

15. UDP-N-acetylmuramate:L-alanyl-gamma-D-glutamyl-meso-diaminopimelate-D-alanine ligase (UM4PL)
   L-alanine-D-glutamate-meso-2,6-diaminoheptanedioate-D-alanine + ATP + UDP-N-acetylmuramate → ADP + H+ + Phosphate + UDP-N-acetylmuramoyl-L-alanyl-D-gamma-glutamyl-meso-2,6-diaminopimelate-D-alanine  (cytosol)
   Genes: WP_027017139.1

16. UDP-N-acetylmuramoyl-L-alanyl-D-gamma-glutamyl-meso-2,6-diaminopimelate-D-alanine L,D-carboxypeptidase (UM4PCP)
   H2O + UDP-N-acetylmuramoyl-L-alanyl-D-gamma-glutamyl-meso-2,6-diaminopimelate-D-alanine → D-Alanine + UDP-N-acetylmuramoyl-L-alanyl-D-gamma-glutamyl-meso-2,6-diaminopimelate  (cytosol)
   Genes: WP_027015550.1

17. N-Acetyl-D-glucosamine(anhydrous)N-Acetylmuramyl-tetrapeptide L,D-carboxypeptidase (AGM4PCP)
   N-Acetyl-D-glucosamine(anhydrous)N-Acetylmuramyl-tetrapeptide + H2O → D-Alanine + N-Acetyl-D-glucosamine(anhydrous)N-Acetylmuramyl-tripeptide  (cytosol)
   Genes: WP_027015550.1

18. N-Acetyl-D-glucosamine(anhydrous)N-Acetylmuramyl-tripeptide amidase (AGM3PA)
   N-Acetyl-D-glucosamine(anhydrous)N-Acetylmuramyl-tripeptide + H2O → L-alanine-D-glutamate-meso-2,6-diaminoheptanedioate + N-Acetyl-D-glucosamine(anhydrous)N-Acetylmuramic acid  (cytosol)
   Genes: WP_027017150.1

19. N-Acetyl-D-glucosamine(anhydrous)N-Acetylmuramyl-tripeptide beta -1,4-N-acetylglucosaminidase (AGM3PH)
   N-Acetyl-D-glucosamine(anhydrous)N-Acetylmuramyl-tripeptide + H2O → N-Acetyl-D-glucosamine + 1,6-anhydrous-N-Acetylmuramyl-tripeptide  (cytosol)
   Genes: WP_027014708.1

20. Anhydrous-N-Acetylmuramyl-tripeptide amidase (AM3PA)
   1,6-anhydrous-N-Acetylmuramyl-tripeptide + H2O → L-alanine-D-glutamate-meso-2,6-diaminoheptanedioate + 1,6-anhydrous-N-Acetylmuramate  (cytosol)
   Genes: WP_027017150.1

21. N-Acetyl-D-glucosamine(anhydrous)N-Acetylmuramyl-tetrapeptide beta -1,4-N-acetylglucosaminidase (AGM4PH)
   N-Acetyl-D-glucosamine(anhydrous)N-Acetylmuramyl-tetrapeptide + H2O → N-Acetyl-D-glucosamine + 1,6-anhydrous-N-Acetylmuramyl-tetrapeptide  (cytosol)
   Genes: WP_027014708.1

22. Anhydrous-N-Acetylmuramyl-tetrapeptide amidase (AM4PA)
   1,6-anhydrous-N-Acetylmuramyl-tetrapeptide + H2O → L-alanine-D-glutamate-meso-2,6-diaminoheptanedioate-D-alanine + 1,6-anhydrous-N-Acetylmuramate  (cytosol)
   Genes: WP_027017150.1

23. Anhydrous-N-Acetylmuramyl-tetrapeptide L,D-carboxypeptidase (AM4PCP)
   1,6-anhydrous-N-Acetylmuramyl-tetrapeptide + H2O → D-Alanine + 1,6-anhydrous-N-Acetylmuramyl-tripeptide  (cytosol)
   Genes: WP_027015550.1

24. Murein D,D-endopeptidase (murein4px4p) (periplasm) (MDDEP1pp)
   H2O + Two disacharide linked murein units, tetrapeptide corsslinked tetrapeptide (A2pm->D-ala) (middle of chain) → Two linked disacharide tetrapeptide murein units (uncrosslinked, middle of chain)  (periplasm)
   Genes: WP_027015877.1 or WP_084455443.1

25. Murein lytic transglycosylase (murein4p4p) (periplasm) (MLTGY1pp)
   Two linked disacharide tetrapeptide murein units (uncrosslinked, middle of chain) → 2 N-Acetyl-D-glucosamine(anhydrous)N-Acetylmuramyl-tetrapeptide  (periplasm)
   Genes: WP_027015222.1 or WP_027015382.1 or WP_027015849.1 or WP_027016599.1 or WP_051303670.1 or WP_084455464.1

26. Murein L,D-endopeptidase (murein5px3p) (periplasm) (MLDEP2pp)
   H2O + Two disacharide linked murein units, pentapeptide corsslinked tripeptide (A2pm->A2pm) (middle of chain) → Two linked disacharide pentapeptide and tripeptide murein units (uncrosslinked, middle of chain)  (periplasm)
   Genes: WP_027014192.1 or WP_027014728.1 or WP_027014789.1 or WP_027014790.1 or WP_027015043.1 or WP_027017017.1

27. Murein lytic transglycosylase (murein4p3p) (periplasm) (MLTGY2pp)
   Two linked disacharide tetrapeptide and tripeptide murein units (uncrosslinked, middle of chain) → N-Acetyl-D-glucosamine(anhydrous)N-Acetylmuramyl-tripeptide + N-Acetyl-D-glucosamine(anhydrous)N-Acetylmuramyl-tetrapeptide  (periplasm)
   Genes: WP_027015222.1 or WP_027015382.1 or WP_027015849.1 or WP_027016599.1 or WP_051303670.1 or WP_084455464.1

28. N-Acetyl-D-glucosamine(anhydrous)N-Acetylmuramyl-tripeptide amidase (periplasm) (AGM3PApp)
   N-Acetyl-D-glucosamine(anhydrous)N-Acetylmuramyl-tripeptide + H2O → L-alanine-D-glutamate-meso-2,6-diaminoheptanedioate + N-Acetyl-D-glucosamine(anhydrous)N-Acetylmuramic acid  (periplasm)
   Genes: WP_027016765.1

29. GlcNAc-anhMurNAc tripeptide transport in via proton symport (periplasm) (AGM3Pt2pp)
   N-Acetyl-D-glucosamine(anhydrous)N-Acetylmuramyl-tripeptide [periplasm] + H+ [periplasm] → N-Acetyl-D-glucosamine(anhydrous)N-Acetylmuramyl-tripeptide [cytosol] + H+ [cytosol]
   Genes: WP_051303132.1

30. Murein lytic transglycosylase (murein3p3p) (periplasm) (MLTGY3pp)
   Two linked disacharide tripeptide murein units (uncrosslinked, middle of chain) → 2 N-Acetyl-D-glucosamine(anhydrous)N-Acetylmuramyl-tripeptide  (periplasm)
   Genes: WP_027015222.1 or WP_027015382.1 or WP_027015849.1 or WP_027016599.1 or WP_051303670.1 or WP_084455464.1